XMP biosynthesis via de novo pathway in Pseudonocardia endophytica

Class: Purine metabolism. Proteins placed by automatic annotation (unreviewed entries).

Sub-pathway: XMP from IMP
Step 1 of 1: IMP dehydrogenase (EC 1.1.1.205). Genes: guaB (EV378_4356, A0A4R1HE84)
  IMP + NAD(+) + H2O = XMP + NADH + H(+) [RHEA:11708]
